Histidine metabolism in Kushneria avicenniae DSM 23439
Subsystem of EMBL GEMs Kushneria avicenniae DSM 23439, a genome-scale metabolic model of Kushneria avicenniae DSM 23439. It holds 10 reactions and 13 genes.
The model file names no subsystems; reactions are grouped by the subsystem or pathway that their identifiers have in BiGG, VMH, KEGG or MetaCyc, so a group may be only a fragment of its pathway.

1. Phosphoribosylpyrophosphate synthetase (PRPPS), EC 2.7.6.1
   ATP + Alpha-D-Ribose 5-phosphate <=> AMP + H+ + 5-Phospho-alpha-D-ribose 1-diphosphate  (cytosol)
   Genes: WP_090135391.1

2. ATP phosphoribosyltransferase (ATPPRT), EC 2.4.2.17
   ATP + 5-Phospho-alpha-D-ribose 1-diphosphate => Diphosphate + 1-(5-Phosphoribosyl)-ATP  (cytosol)
   Genes: WP_090135289.1

3. Phosphoribosyl-ATP pyrophosphatase (PRATPP), EC 3.6.1.31
   H2O + 1-(5-Phosphoribosyl)-ATP => H+ + Diphosphate + 1-(5-Phosphoribosyl)-AMP  (cytosol)
   Genes: WP_090131228.1

4. Phosphoribosyl-AMP cyclohydrolase (PRAMPC), EC 3.5.4.19
   H2O + 1-(5-Phosphoribosyl)-AMP => 1-(5-Phosphoribosyl)-5-[(5-phosphoribosylamino)methylideneamino]imidazole-4-carboxamide  (cytosol)
   Genes: WP_090129859.1

5. 1-(5-phosphoribosyl)-5-[(5-phosphoribosylamino)methylideneamino)imidazole-4-carboxamide isomerase (PRMICI), EC 5.3.1.16
   1-(5-Phosphoribosyl)-5-[(5-phosphoribosylamino)methylideneamino]imidazole-4-carboxamide <=> 5-[(5-phospho-1-deoxyribulos-1-ylamino)methylideneamino]-1-(5-phosphoribosyl)imidazole-4-carboxamide  (cytosol)
   Genes: WP_090136123.1

6. Imidazole-glycerol-3-phosphate synthase (IG3PS), EC 4.1.3.-
   L-Glutamine + 5-[(5-phospho-1-deoxyribulos-1-ylamino)methylideneamino]-1-(5-phosphoribosyl)imidazole-4-carboxamide => 5-Amino-1-(5-Phospho-D-ribosyl)imidazole-4-carboxamide + D-erythro-1-(Imidazol-4-yl)glycerol 3-phosphate + L-Glutamate + H+  (cytosol)
   Genes: WP_090136121.1 and WP_090136125.1

7. Imidazoleglycerol-phosphate dehydratase (IGPDH), EC 4.2.1.19
   D-erythro-1-(Imidazol-4-yl)glycerol 3-phosphate => H2O + 3-(Imidazol-4-yl)-2-oxopropyl phosphate  (cytosol)
   Genes: WP_090136120.1

8. Histidinol-phosphate transaminase (HSTPT), EC 2.6.1.9
   L-Glutamate + 3-(Imidazol-4-yl)-2-oxopropyl phosphate => 2-Oxoglutarate + L-Histidinol phosphate  (cytosol)
   Genes: WP_090132284.1 or WP_090136143.1

9. Histidinol-phosphatase (HISTP), EC 3.1.3.15
   H2O + L-Histidinol phosphate => L-Histidinol + Phosphate  (cytosol)
   Genes: WP_090129760.1 or WP_090132468.1

10. Histidinol dehydrogenase (HISTD), EC 1.1.1.23
   H2O + L-Histidinol + 2 NAD+ => 3 H+ + L-Histidine + 2 NADH  (cytosol)
   Genes: WP_090135286.1